Pentose phosphate pathway in Nocardia rhamnosiphila NBRC 108938 NRRL B 24637
Subsystem of EMBL GEMs Nocardia rhamnosiphila NBRC 108938 NRRL B 24637, a genome-scale metabolic model of Nocardia rhamnosiphila NBRC 108938 NRRL B 24637. It holds 11 reactions and 10 genes.
The model file names no subsystems; reactions are grouped by the subsystem or pathway that their identifiers have in BiGG, VMH, KEGG or MetaCyc, so a group may be only a fragment of its pathway.

- NADP+ + Beta D glucose 6 phosphate → 6-phospho-D-glucono-1,5-lactone + H+ + NADPH in the cytosol. Beta-D-Glucose-6-phosphate NADP+ 1-oxoreductase (EC 1.1.1.49), encoded by NRH01S_RS03980.
- D-Glucose 6-phosphate + NADP+ ⇌ 6-phospho-D-glucono-1,5-lactone + H+ + NADPH in the cytosol. Glucose 6-phosphate dehydrogenase (EC 1.1.1.49), encoded by NRH01S_RS03980 or zwf.
- 6-phospho-D-glucono-1,5-lactone + H2O → 6-Phospho-D-gluconate + H+ in the cytosol. 6-phosphogluconolactonase (EC 3.1.1.31), encoded by pgl.
- 6-Phospho-D-gluconate → 2-Dehydro-3-deoxy-D-gluconate 6-phosphate + H2O in the cytosol. 6-phosphogluconate dehydratase (EC 4.2.1.12), encoded by NRH01S_RS14605.
- 2-Dehydro-3-deoxy-D-gluconate 6-phosphate → Glyceraldehyde 3-phosphate + Pyruvate in the cytosol. 2-dehydro-3-deoxy-phosphogluconate aldolase (EC 4.1.2.55), encoded by NRH01S_RS06415.
- Glyceraldehyde 3-phosphate + Sedoheptulose 7-phosphate ⇌ D-Erythrose 4-phosphate + D-Fructose 6-phosphate in the cytosol. Transaldolase (EC 2.2.1.2), encoded by tal.
- D-Erythrose 4-phosphate + D-Xylulose 5-phosphate ⇌ D-Fructose 6-phosphate + Glyceraldehyde 3-phosphate in the cytosol. Transketolase (EC 2.2.1.1), encoded by tkt.
- Alpha-D-Ribose 5-phosphate + D-Xylulose 5-phosphate ⇌ Glyceraldehyde 3-phosphate + Sedoheptulose 7-phosphate in the cytosol. Transketolase (EC 2.2.1.1), encoded by tkt.
- 6-Phospho-D-gluconate + NADP+ → CO2 + NADPH + D-Ribulose 5-phosphate in the cytosol. Phosphogluconate dehydrogenase (EC 1.1.1.44), encoded by gnd or gnd.
- D-Ribulose 5-phosphate ⇌ D-Xylulose 5-phosphate in the cytosol. Ribulose 5-phosphate 3-epimerase (EC 5.1.3.1), encoded by rpe.
- Alpha-D-Ribose 5-phosphate ⇌ D-Ribulose 5-phosphate in the cytosol. Ribose-5-phosphate isomerase (EC 5.3.1.6), encoded by NRH01S_RS32565.